Path2Models BMID000000141184: genome-scale metabolic model of Hyphomicrobium sp. (strain MC1)
Generated automatically from KEGG and MetaCyc with the SuBliMinaL Toolbox for the Path2Models project (PMID 24180668). The file also holds 1981 placeholder transport steps without genes, one for each metabolite, which are not listed.

The model has 2006 reactions, 3896 metabolites and 1670 genes. Metabolites by compartment: intracellular 1932, extracellular 1931, biomass 33.
The model assigns no subsystems; reactions are grouped by the KEGG pathway of their KEGG reaction, so a group may be only a fragment of its pathway. Arrows are two-way because the pipeline did not curate directions.

Subsystems (reactions, genes):
- Reactions with no subsystem: 788, 612
- Purine metabolism: 82, 105
- Arginine and proline metabolism: 68, 109
- Pyrimidine metabolism: 59, 62
- Porphyrin and chlorophyll metabolism: 50, 70
- Methane metabolism: 44, 109
- Pyruvate metabolism: 44, 56
- Glyoxylate and dicarboxylate metabolism: 44, 101
- Fatty acid biosynthesis: 44, 23
- Glycolysis / Gluconeogenesis: 41, 53
- Carbon fixation pathways in prokaryotes: 38, 83
- Glycine, serine and threonine metabolism: 35, 66
- Fatty acid degradation: 32, 31
- Alanine, aspartate and glutamate metabolism: 31, 61
- Phenylalanine, tyrosine and tryptophan biosynthesis: 31, 35
- Butanoate metabolism: 29, 47
- Folate biosynthesis: 28, 25
- Amino sugar and nucleotide sugar metabolism: 27, 40
- Tyrosine metabolism: 27, 22
- Cysteine and methionine metabolism: 27, 40
- Glycerophospholipid metabolism: 27, 34
- Aminoacyl-tRNA biosynthesis: 27, 54
- Citrate cycle (TCA cycle): 26, 33
- One carbon pool by folate: 26, 28
- Nicotinate and nicotinamide metabolism: 26, 29
- Propanoate metabolism: 24, 31
- Valine, leucine and isoleucine biosynthesis: 24, 22
- Valine, leucine and isoleucine degradation: 23, 24
- Nitrogen metabolism: 22, 60
- Carbon fixation in photosynthetic organisms: 21, 36
- Ubiquinone and other terpenoid-quinone biosynthesis: 21, 20
- Fatty acid elongation: 20, 14
- Phenylalanine metabolism: 20, 25
- Pantothenate and CoA biosynthesis: 19, 31
- Histidine metabolism: 19, 28
- Tryptophan metabolism: 18, 29
- Vitamin B6 metabolism: 18, 12
- Terpenoid backbone biosynthesis: 17, 27
- Lysine biosynthesis: 17, 33
- Pentose phosphate pathway: 16, 22
- Sulfur metabolism: 16, 33
- Glutathione metabolism: 16, 24
- Biotin metabolism: 16, 19
- Fructose and mannose metabolism: 15, 21
- Riboflavin metabolism: 15, 25
- Peptidoglycan biosynthesis: 14, 20
- Starch and sucrose metabolism: 13, 20
- Biosynthesis of unsaturated fatty acids: 12, 18
- Lipopolysaccharide biosynthesis: 12, 14
- Selenocompound metabolism: 11, 18
- Thiamine metabolism: 11, 19
- Styrene degradation: 10, 11
- Steroid degradation: 10, 3
- alpha-Linolenic acid metabolism: 10, 12
- beta-Alanine metabolism: 9, 14
- Glycerolipid metabolism: 9, 15
- Lysine degradation: 8, 16
- Cyanoamino acid metabolism: 8, 10
- C5-Branched dibasic acid metabolism: 8, 12
- Naphthalene degradation: 8, 5
- Inositol phosphate metabolism: 7, 8
- Galactose metabolism: 7, 9
- Aminobenzoate degradation: 7, 11
- D-Glutamine and D-glutamate metabolism: 7, 25
- Geraniol degradation: 7, 3
- Streptomycin biosynthesis: 7, 16
- Benzoate degradation: 6, 14
- Chlorocyclohexane and chlorobenzene degradation: 6, 6
- Dioxin degradation: 6, 4
- Toluene degradation: 6, 14
- Sesquiterpenoid and triterpenoid biosynthesis: 6, 3
- Taurine and hypotaurine metabolism: 5, 10
- Chloroalkane and chloroalkene degradation: 5, 10
- Ascorbate and aldarate metabolism: 4, 2
- Synthesis and degradation of ketone bodies: 4, 9
- Tropane, piperidine and pyridine alkaloid biosynthesis: 4, 6
- Polyketide sugar unit biosynthesis: 4, 11
- Lipoic acid metabolism: 4, 2
- Carotenoid biosynthesis: 4, 5
- Xylene degradation: 4, 2
- Biosynthesis of siderophore group nonribosomal peptides: 4, 5
- Pentose and glucuronate interconversions: 3, 6
- Glucosinolate biosynthesis: 3, 2
- Isoquinoline alkaloid biosynthesis: 3, 6
- D-Arginine and D-ornithine metabolism: 3, 1
- D-Alanine metabolism: 3, 5
- Arachidonic acid metabolism: 3, 3
- Sphingolipid metabolism: 3, 6
- Retinol metabolism: 3, 5
- Steroid biosynthesis: 3, 1
- Steroid hormone biosynthesis: 3, 1
- Atrazine degradation: 2, 9
- Novobiocin biosynthesis: 2, 6
- Caprolactam degradation: 2, 4
- Fluorobenzoate degradation: 2, 3
- Phosphonate and phosphinate metabolism: 2, 2
- Butirosin and neomycin biosynthesis: 2, 10
- Limonene and pinene degradation: 2, 2
- Benzoxazinoid biosynthesis: 1, 3
- Biosynthesis of vancomycin group antibiotics: 1, 2
- Tetracycline biosynthesis: 1, 4
- Aflatoxin biosynthesis: 1, 4
- Nitrotoluene degradation: 1, 6
- Biosynthesis of type II polyketide products: 1, 5
- Zeatin biosynthesis: 1, 1
- N-Glycan biosynthesis: 1, 1
- Biosynthesis of ansamycins: 1, 1
- Brassinosteroid biosynthesis: 1, 1
- Insect hormone biosynthesis: 1, 0
- Primary bile acid biosynthesis: 1, 0
- Phenylpropanoid biosynthesis: 1, 1
- Drug metabolism - other enzymes: 1, 1
- Linoleic acid metabolism: 1, 2

Biomass reaction BIOMASS_REACTION: glycine + L-tyrosine zwitterion + L-aspartate(1-) + L-lysinium(1+) + L-threonine zwitterion + L-isoleucine zwitterion + L-leucine zwitterion + L-valine zwitterion + L-argininium(1+) + L-asparagine zwitterion + glutamate(1-) + L-glutamine zwitterion + L-proline + L-histidine zwitterion + L-alanine zwitterion + L-serine + L-cysteine zwitterion + L-methionine zwitterion + L-phenylalanine + L-tryptophan zwitterion + AMP + GMP(3-) + CMP + UMP(2-) + dAMP + dGMP(2-) + dCMP(2-) + dTMP + glycogen + ATP => ADP + phosphate + biomass